Pathway: Pantothenate and CoA biosynthesis - Weissella koreensis
KEGG pathway wko00770
Organism: Weissella koreensis (Prokaryotes > Bacteria > Bacilli > Weissella)
Genes are placed on KEGG's reference pathway by orthology. The organism may not use every step.
Class: Metabolism > Metabolism of cofactors and vitamins

Coenzyme A biosynthesis, pantothenate => CoA (module M00120, complete in this genome):
1) Pantothenate => D-4'-Phosphopantothenate. ATP + Pantothenate <=> ADP + D-4'-Phosphopantothenate (R03018, EC 2.7.1.33). Catalysed by type I pantothenate kinase: WKK_01810.
2) D-4'-Phosphopantothenate => (R)-4'-Phosphopantothenoyl-L-cysteine. CTP + D-4'-Phosphopantothenate + L-Cysteine <=> CMP + Diphosphate + (R)-4'-Phosphopantothenoyl-L-cysteine (R04231, EC 6.3.2.5). Catalysed by phosphopantothenoylcysteine decarboxylase / phosphopantothenate---cysteine ligase: WKK_05710.
3) (R)-4'-Phosphopantothenoyl-L-cysteine => Pantetheine 4'-phosphate. (R)-4'-Phosphopantothenoyl-L-cysteine <=> Pantetheine 4'-phosphate + CO2 (R03269, EC 4.1.1.36). Catalysed by phosphopantothenoylcysteine decarboxylase / phosphopantothenate---cysteine ligase: WKK_05710.
4) Pantetheine 4'-phosphate <=> Dephospho-CoA. ATP + Pantetheine 4'-phosphate <=> Diphosphate + Dephospho-CoA (R03035, EC 2.7.7.3). Catalysed by pantetheine-phosphate adenylyltransferase: WKK_00450.
5) Dephospho-CoA => CoA. ATP + Dephospho-CoA <=> ADP + CoA (R00130, EC 2.7.1.24). Catalysed by dephospho-CoA kinase: coaE (WKK_00900).

Further reactions:
Pantetheine => Pantetheine 4'-phosphate. ATP + Pantetheine <=> ADP + Pantetheine 4'-phosphate (R02971, EC 2.7.1.33). Catalysed by type I pantothenate kinase: WKK_01810.
N-((R)-Pantothenoyl)-L-cysteine => (R)-4'-Phosphopantothenoyl-L-cysteine. ATP + N-((R)-Pantothenoyl)-L-cysteine <=> ADP + (R)-4'-Phosphopantothenoyl-L-cysteine (R04391, EC 2.7.1.33). Catalysed by type I pantothenate kinase: WKK_01810.

Modules complete in this genome:
Coenzyme A biosynthesis, pantothenate => CoA (M00120)
